Peroxisome - Rhodococcus sacchari
KEGG pathway rsf04146
Organism: Rhodococcus sacchari (Prokaryotes > Bacteria > Actinomycetota > Rhodococcus)
The steps and any description are KEGG's general ones. This genome's genes are matched to them by orthology.
Only part of this genome's gene assignments is listed here.
Class: Cellular Processes > Transport and catabolism

Peroxisomes are essential organelles that play a key role in redox signalling and lipid homeostasis. They contribute to many crucial metabolic processes such as fatty acid oxidation, biosynthesis of ether lipids and free radical detoxification. The biogenesis of peroxisomes starts with the early peroxins PEX3, PEX16 and PEX19 and proceeds via several steps. The import of membrane proteins into peroxisomes needs PEX19 for recognition, targeting and insertion via docking at PEX3. Matrix proteins in the cytosol are recognized by peroxisomal targeting signals (PTS) and transported to the docking complex at the peroxisomal membrane. Peroxisomes' deficiencies lead to severe and often fatal inherited peroxisomal disorders (PD). PDs are usually classified in two groups. The first group is disorders of peroxisome biogenesis which include Zellweger syndrome, and the second group is single peroxisomal enzyme deficiencies.

## Genes
* nudC (OED52_14010): NAD+ diphosphatase [K03426; EC 3.6.1.22]
* OED52_00300: catalase [K03781; EC 1.11.1.6]
* OED52_00295: superoxide dismutase family protein [K04565; EC 1.15.1.1]
